MapMan bin: Protein modification > phosphorylation > STE protein kinase superfamily > protein kinase (MAP3K-MEKK)
Species: Selaginella moellendorffii
Database: MapMan bin assignment (PLAZA 5.0)
Identifier: 18.4.2.2
Parent bin: Protein modification > phosphorylation > STE protein kinase superfamily

Genes assigned to this bin (7):
SMO137G0387, SMO347G0059, SMO356G0554, SMO364G0025, SMO364G0712, SMO367G0332, SMO367G0424
